Polyprenyl Metabolism in Leifsonia xyli subsp cynodontis DSM 46306
Subsystem of EMBL GEMs Leifsonia xyli subsp cynodontis DSM 46306, a genome-scale metabolic model of Leifsonia xyli subsp cynodontis DSM 46306. It holds 4 reactions and 1 gene.
The model file names no subsystems; reactions are grouped by the subsystem or pathway that their identifiers have in BiGG, VMH, KEGG or MetaCyc, so a group may be only a fragment of its pathway.

- Farnesyl diphosphate + 7 Isopentenyl diphosphate => 7 Diphosphate + (E,E,E,E,E,E,E,Z,Z) Decaprenyl diphosphate in the cytosol. DCPDPS, no gene assigned.
- Isopentenyl diphosphate + (E,E,E,E,E,E,E,Z,Z) Decaprenyl diphosphate => Diphosphate + Undecaprenyl diphosphate in the cytosol. UDPDPS2, encoded by WP_021754925.1.
- Farnesyl diphosphate + 7 Isopentenyl diphosphate => 7 Diphosphate + All trans Decaprenyl diphosphate in the cytosol. Decaprenyl synthase (EC 2.5.1.91), no gene assigned.
- Isopentenyl diphosphate + All trans Decaprenyl diphosphate => Diphosphate + Undecaprenyl diphosphate in the cytosol. Undecaprenyl-diphosphate synthase, encoded by WP_021754925.1.